L-isoleucine biosynthesis in Burkholderia territorii

Class: Amino-acid biosynthesis. Proteins placed by automatic annotation (unreviewed entries).

Sub-pathway: 2-oxobutanoate from L-threonine
Step 1 of 1: threonine ammonia-lyase (EC 4.3.1.19). Genes: ilvA (WT27_00830, A0A107HHZ3)
  L-threonine = 2-oxobutanoate + NH4(+) [RHEA:22108]

Sub-pathway: L-isoleucine from 2-oxobutanoate
Step 1 of 4: acetolactate synthase (EC 2.2.1.6). Genes: WT27_21860 (A0A104DLQ4), WT27_21865 (A0A105MFA8)
  2 pyruvate + H(+) = (2S)-2-acetolactate + CO2 [RHEA:25249]
Step 2 of 4: ketol-acid reductoisomerase (NADP(+)) (EC 1.1.1.86); ketol-acid reductoisomerase [NAD(P)(+)] (EC 1.1.1.383). Genes: ilvC (WT27_21855, A0A105W3E2)
  (2R)-2,3-dihydroxy-3-methylbutanoate + NADP(+) = (2S)-2-acetolactate + NADPH + H(+) [RHEA:22068]
  (2R,3R)-2,3-dihydroxy-3-methylpentanoate + NADP(+) = (S)-2-ethyl-2-hydroxy-3-oxobutanoate + NADPH + H(+) [RHEA:13493]
Step 3 of 4: dihydroxy-acid dehydratase (EC 4.2.1.9). Genes: ilvD (WT27_31020, A0A104D5E5), ilvD (WT27_06155, A0A106EDQ4)
  (2R)-2,3-dihydroxy-3-methylbutanoate = 3-methyl-2-oxobutanoate + H2O [RHEA:24809]
  (2R,3R)-2,3-dihydroxy-3-methylpentanoate = (S)-3-methyl-2-oxopentanoate + H2O [RHEA:27694]
Step 4 of 4: branched-chain-amino-acid transaminase (EC 2.6.1.42). Genes: ilvE (WT27_13995, A0A119ANT4)
  L-isoleucine + 2-oxoglutarate = (S)-3-methyl-2-oxopentanoate + L-glutamate [RHEA:24801]
  L-leucine + 2-oxoglutarate = 4-methyl-2-oxopentanoate + L-glutamate [RHEA:18321]
  L-valine + 2-oxoglutarate = 3-methyl-2-oxobutanoate + L-glutamate [RHEA:24813]
